MapMan bin: Protein modification > lipidation > glycophosphatidylinositol (GPI) anchor addition > GPI pre-assembly > GPI N-acetylglucosamine transferase complex > component PIG-H
Species: Brassica oleracea
Database: MapMan bin assignment (PLAZA 5.0)
Identifier: 18.3.4.1.1.3
Parent bin: Protein modification > lipidation > glycophosphatidylinositol (GPI) anchor addition > GPI pre-assembly > GPI N-acetylglucosamine transferase complex

Genes assigned to this bin (2):
- BolC1t00330H
- BolC7t46548H
